Target: SPC24
Organism: Homo sapiens
Evidence: text mining, prediction, high-throughput screens or automatic expansion of pathway diagrams; not curated as such by hand
Identifier: Q8NBT2
Protein name: Kinetochore protein Spc24

Text-mined or predicted regulation:
- Transcription factors without a cited paper, each regulates transcription of SPC24: ADNP, CEBPZ, IRF3 [ReMap, DoRothEA confidence D]; CEBPA, ESR1, ETS1, FOS, GATA2 [PAZAR, DoRothEA confidence D]; NRF1, PBX3 [ENCODE-proximal]